Organism: Intestinimonas butyriciproducens. Proteins placed by automatic annotation (unreviewed entries).

Sub-pathway: ppGpp from GTP
Step 1 of 2: GTP diphosphokinase (EC 2.7.6.5). Genes: IB211_00144 (A0A0S2VZM0)
  GTP + ATP = guanosine 3'-diphosphate 5'-triphosphate + AMP [RHEA:22088]

Pathway: ppGpp biosynthesis (purine metabolism) in Intestinimonas butyriciproducens.
